Pathway: Cationic antimicrobial peptide (CAMP) resistance - Orbus wheelerorum
KEGG pathway owh01503
Organism: Orbus wheelerorum (Prokaryotes > Bacteria > other Gammaproteobacteria > Orbus)
The steps and any description are KEGG's general ones. This genome's genes are matched to them by orthology.
Class: Human Diseases > Drug resistance: antimicrobial

Interactions and regulation (reference wiring, genes placed by orthology):
pmrB activates RHO14_00795 [basR].
RHO14_00795 [basR] induces expression of eptA.
cpxA activates RHO14_01180 [cpxR].
RHO14_01180 [cpxR] induces expression of RHO14_00450 [amiABC], RHO14_00610 [dsbA]/RHO14_10625 [dsbA] and RHO14_00500 [PPIA].
RHO14_12250 [sapD] binds RHO14_12240 [sapB].
RHO14_12255 [sapF] binds RHO14_12245 [sapC].
RHO14_09480 [acrA] binds RHO14_09485 [acrB].
The complex of RHO14_09480 [acrA] + RHO14_09485 [acrB] binds tolC.
lpxA activates KDO2-lipid A.

Genes:
pagP (RHO14_10100): (GenBank) lipid IV(A) palmitoyltransferase PagP [K12973; EC 2.3.1.251]
pmrB (RHO14_00790): (GenBank) two-component system sensor histidine kinase PmrB [K07643; EC 2.7.13.3]
RHO14_00795: response regulator [K07771]
eptA (RHO14_00800): (GenBank) phosphoethanolamine transferase EptA [K03760; EC 2.7.8.43]
RHO14_12240: ABC transporter permease subunit [K19227]
RHO14_12245: ABC transporter permease subunit [K19228]
RHO14_12250: ATP-binding cassette domain-containing protein [K19229]
RHO14_12255: ATP-binding cassette domain-containing protein [K19230]
cpxA (RHO14_01175): (GenBank) envelope stress sensor histidine kinase CpxA [K07640; EC 2.7.13.3]
RHO14_01180: response regulator [K07662]
RHO14_00450: N-acetylmuramoyl-L-alanine amidase [K01448; EC 3.5.1.28]
RHO14_00610: DsbA family protein [K03673; EC 1.8.4.15]
RHO14_10625: thiol:disulfide interchange protein DsbA/DsbL [K03673; EC 1.8.4.15]
RHO14_00500: peptidylprolyl isomerase [K03767; EC 5.2.1.8]
RHO14_09480: efflux RND transporter periplasmic adaptor subunit [K03585]
RHO14_09485: efflux RND transporter permease subunit [K18138]
tolC (RHO14_04550): (GenBank) outer membrane channel protein TolC [K12340]
lpxA (RHO14_01085): (GenBank) acyl-ACP--UDP-N-acetylglucosamine O-acyltransferase [K00677; EC 2.3.1.129]
